Organism: Ruegeria marina. Proteins placed by automatic annotation (unreviewed entries).

Sub-pathway: L-glutamate 5-semialdehyde from L-glutamate
Step 1 of 2: glutamate 5-kinase (EC 2.7.2.11). Genes: proB (SAMN04488239_101184, A0A1G6IQY0)
  L-glutamate + ATP = L-glutamyl 5-phosphate + ADP [RHEA:14877]
Step 2 of 2: glutamate-5-semialdehyde dehydrogenase (EC 1.2.1.41). Genes: proA (SAMN04488239_101183, A0A1G6IS39)
  L-glutamate 5-semialdehyde + phosphate + NADP(+) = L-glutamyl 5-phosphate + NADPH + H(+) [RHEA:19541]

Sub-pathway: L-proline from L-glutamate 5-semialdehyde
Step 1 of 1: pyrroline-5-carboxylate reductase (EC 1.5.1.2). Genes: proC (SAMN04488239_10544, A0A1G6RQL1)
  L-proline + NAD(+) = (S)-1-pyrroline-5-carboxylate + NADH + 2 H(+) [RHEA:14105]
  L-proline + NADP(+) = (S)-1-pyrroline-5-carboxylate + NADPH + 2 H(+) [RHEA:14109]

Pathway: L-proline biosynthesis (amino-acid biosynthesis) in Ruegeria marina.
